A KEGG organism pathway
Organism: Roseitalea porphyridii (Prokaryotes > Bacteria > Alphaproteobacteria > Roseitalea)
Derived from the reference map by orthology, which does not show that the pathway is active here.

## Genes
  nth (E0E05_01260): endonuclease III [K10773; EC 3.2.2.-, 4.2.99.18]
  E0E05_05120: uracil-DNA glycosylase [K03648; EC 3.2.2.27]
  mutY (E0E05_04930): A/G-specific adenine glycosylase [K03575; EC 3.2.2.31]
  mutM (E0E05_03240): bifunctional DNA-formamidopyrimidine glycosylase/DNA-(apurinic or apyrimidinic site) lyase [K10563; EC 3.2.2.23, 4.2.99.18]
  E0E05_15600: DNA-3-methyladenine glycosylase 2 family protein [K01247; EC 3.2.2.21]
  E0E05_02290: DNA-3-methyladenine glycosylase I [K01246; EC 3.2.2.20]
  E0E05_06190: uracil-DNA glycosylase [K21929; EC 3.2.2.27]
  E0E05_05585: uracil-DNA glycosylase [K21929; EC 3.2.2.27]
  E0E05_17085: exodeoxyribonuclease III [K01142; EC 3.1.11.2]
  xth (E0E05_10600): exodeoxyribonuclease III [K01142; EC 3.1.11.2]
  polA (E0E05_01100): DNA polymerase I [K02335; EC 2.7.7.7]
  recJ (E0E05_09785): single-stranded-DNA-specific exonuclease RecJ [K07462; EC 3.1.-.-]
  ligA (E0E05_13210): NAD-dependent DNA ligase LigA [K01972; EC 6.5.1.2]

The pathway described above: Base excision repair - Roseitalea porphyridii
KEGG pathway rpod03410
Class: Genetic Information Processing > Replication and repair

Base excision repair (BER) is the predominant DNA damage repair pathway for the processing of small base lesions, derived from oxidation and alkylation damages. BER is normally defined as DNA repair initiated by lesion-specific DNA glycosylases and completed by either of the two sub-pathways: short-patch BER where only one nucleotide is replaced and long-patch BER where 2-13 nucleotides are replaced. Each sub-pathway of BER relies on the formation of protein complexes that assemble at the site of the DNA lesion and facilitate repair in a coordinated fashion. This process of complex formation appears to provide an increase in specificity and efficiency to the BER pathway, thereby facilitating the maintenance of genome integrity by preventing the accumulation of highly toxic repair intermediates.
